Organism: Candidatus Methylopumilus turicensis. Proteins placed by automatic annotation (unreviewed entries).

Sub-pathway: 2-oxobutanoate from L-threonine
Step 1 of 1: threonine ammonia-lyase (EC 4.3.1.19). Genes: ilvA (BN1209_0086, A0A0B7IXM0)
  L-threonine = 2-oxobutanoate + NH4(+) [RHEA:22108]

Sub-pathway: L-isoleucine from 2-oxobutanoate
Step 1 of 4: acetolactate synthase (EC 2.2.1.6). Genes: ilvI (BN1209_0459, A0A0B7IWQ1), ilvH (BN1209_0458, A0A0B7IYJ8)
  2 pyruvate + H(+) = (2S)-2-acetolactate + CO2 [RHEA:25249]
Step 2 of 4: ketol-acid reductoisomerase (NADP(+)) (EC 1.1.1.86); ketol-acid reductoisomerase [NAD(P)(+)] (EC 1.1.1.383). Genes: ilvC (BN1209_0457, A0A0B7IYC4)
  (2R)-2,3-dihydroxy-3-methylbutanoate + NADP(+) = (2S)-2-acetolactate + NADPH + H(+) [RHEA:22068]
  (2R,3R)-2,3-dihydroxy-3-methylpentanoate + NADP(+) = (S)-2-ethyl-2-hydroxy-3-oxobutanoate + NADPH + H(+) [RHEA:13493]
Step 3 of 4: dihydroxy-acid dehydratase (EC 4.2.1.9). Genes: ilvD (BN1209_0281, A0A0B7IXU4)
  (2R)-2,3-dihydroxy-3-methylbutanoate = 3-methyl-2-oxobutanoate + H2O [RHEA:24809]
  (2R,3R)-2,3-dihydroxy-3-methylpentanoate = (S)-3-methyl-2-oxopentanoate + H2O [RHEA:27694]
Step 4 of 4: branched-chain-amino-acid transaminase (EC 2.6.1.42). Genes: ilvE (BN1209_1366, A0A0B7IZ63)
  L-leucine + 2-oxoglutarate = 4-methyl-2-oxopentanoate + L-glutamate [RHEA:18321]
  L-valine + 2-oxoglutarate = 3-methyl-2-oxobutanoate + L-glutamate [RHEA:24813]
  L-isoleucine + 2-oxoglutarate = (S)-3-methyl-2-oxopentanoate + L-glutamate [RHEA:24801]

Pathway: L-isoleucine biosynthesis (amino-acid biosynthesis) in Candidatus Methylopumilus turicensis.
